Organism: Zea mays
Source: MapMan bin assignment (PLAZA 5.0)

Ubiquitin-fold (5):
- LOC100240694 (uncharacterized LOC100240694)
- LOC100240695 (uncharacterized LOC100240695)
- LOC100240696 (uncharacterized LOC100240696)
- LOC100240697 (uncharacterized LOC100240697)
- LOC100240698 (uncharacterized LOC100240698)

Peptidase (4):
- Zm00001eb264230
- LOC103645750 (cysteine protease ATG4B-like)
- LOC100240691 (uncharacterized LOC100240691)
- Zm00001eb419970

E2 (5):
- LOC100240689 (uncharacterized LOC100240689)
- Zm00001eb078430
- Zm00001eb363440
- Zm00001eb216570
- Zm00001eb003720

MapMan bin: Protein homeostasis > autophagy > phagophore expansion > ATG8-phosphatidylethanolamine conjugation system
Identifier: 19.3.3.4
Parent bin: Protein homeostasis > autophagy > phagophore expansion
Child terms with annotated genes: Protein homeostasis > autophagy > phagophore expansion > ATG8-phosphatidylethanolamine conjugation system > ubiquitin-fold protein (ATG8) (5); Protein homeostasis > autophagy > phagophore expansion > ATG8-phosphatidylethanolamine conjugation system > ATG8-maturation peptidase (ATG4) (4); Protein homeostasis > autophagy > phagophore expansion > ATG8-phosphatidylethanolamine conjugation system > ATG8-conjugation E2 protein (ATG3) (5)
